L-methionine biosynthesis via de novo pathway in Sphingorhabdus contaminans

Class: Amino-acid biosynthesis. Proteins placed by automatic annotation (unreviewed entries).

Sub-pathway: L-homocysteine from O-succinyl-L-homoserine
Step 1 of 1. Genes: metZ (FOM92_01815, A0A553WHT8)
  O-succinyl-L-homoserine + hydrogen sulfide = L-homocysteine + succinate [RHEA:27826]

Sub-pathway: L-homoserine from L-aspartate
Step 1 of 3: aspartate kinase (EC 2.7.2.4). Genes: FOM92_07590 (A0A553WKI1)
  L-aspartate + ATP = 4-phospho-L-aspartate + ADP [RHEA:23776]
Step 2 of 3: aspartate-semialdehyde dehydrogenase (EC 1.2.1.11). Genes: asd (FOM92_03160, A0A553WIA8)
  L-aspartate 4-semialdehyde + phosphate + NADP(+) = 4-phospho-L-aspartate + NADPH + H(+) [RHEA:24284]

Sub-pathway: O-acetyl-L-homoserine from L-homoserine
Step 1 of 1: homoserine O-acetyltransferase (EC 2.3.1.31). Genes: metXA (FOM92_10250, A0A553WA60)
  L-homoserine + acetyl-CoA = O-acetyl-L-homoserine + CoA [RHEA:13701]

Not placed at a step:
Other members. Genes: FOM92_13080 (A0A553WBJ0)
